Protein lipoylation via endogenous pathway in Aeromonas diversa CDC 2478-85

Class: Protein modification. Proteins placed by automatic annotation (unreviewed entries).

Sub-pathway: protein N(6)-(lipoyl)lysine from octanoyl-[acyl-carrier-protein]
Step 1 of 2: lipoyl(octanoyl) transferase (EC 2.3.1.181). Genes: lipB (G114_03713, N9U4C4)
  octanoyl-[ACP] + L-lysyl-[protein] = N(6)-octanoyl-L-lysyl-[protein] + holo-[ACP] + H(+) [RHEA:17665]
Step 2 of 2: lipoyl synthase (EC 2.8.1.8). Genes: lipA (G114_03708, N9U4E8)
  [[Fe-S] cluster scaffold protein carrying a second [4Fe-4S](2+) cluster] + N(6)-octanoyl-L-lysyl-[protein] + 2 oxidized [2Fe-2S]-[ferredoxin] + 2 S-adenosyl-L-methionine + 4 H(+) = [[Fe-S] cluster scaffold protein] + N(6)-[(R)-dihydrolipoyl]-L-lysyl-[protein] + 4 Fe(3+) + 2 hydrogen sulfide + 2 5'-deoxyadenosine + 2 L-methionine + 2 reduced [2Fe-2S]-[ferredoxin] [RHEA:16585]
